Antrafenine Anti-inflammatory Action Pathway (SMP0124549, PW126030)

Organism: Homo sapiens
Category: Drug Action

Description
Antrafenine is a piperazine derivative drug that acts as an analgesic and anti-inflammatory drug used for the relief of mild to moderate pain. It targets the prostaglandin G/H synthase-1 (COX-1) and prostaglandin G/H synthase-2 (COX-2) in the cyclooxygenase pathway. The cyclooxygenase pathway begins in the cytosol with phospholipids being converted into arachidonic acid by the action of phospholipase A2. The rest of the pathway occurs on the endoplasmic reticulum membrane, where prostaglandin G/H synthase 1 & 2 converts arachidonic acid into prostaglandin H2. Prostaglandin H2 can either be converted into thromboxane A2 via thromboxane A synthase, prostacyclin/prostaglandin I2 via prostacyclin synthase or prostaglandin E2 via prostaglandin E synthase. COX-2 is an inducible enzyme, and during inflammation, it is responsible for prostaglandin synthesis. It leads to the formation of prostaglandin E2 which is responsible for contributing to the inflammatory response by activating immune cells and for increasing pain sensation by acting on pain fibers. Antrafenine inhibits the action of COX-1 and COX-2 on the endoplasmic reticulum membrane. This reduces the formation of prostaglandin H2 and therefore, prostaglandin E2 (PGE2). The low concentration of prostaglandin E2 attenuates the effect it has on stimulating immune cells and pain fibers, consequently reducing inflammation and pain. Fever is triggered by inflammatory and infectious diseases. Cytokines are produced in the central nervous system (CNS) during an inflammatory response. These cytokines induce COX-2 production that increases the synthesis of prostaglandin, specifically prostaglandin E2 which adjusts hypothalamic temperature control by increasing heat production. Because antrafenine decrease PGE2 in the CNS, it has an antipyretic effect.

Proteins
Prostaglandin G/H synthase 2 (PTGS2, P35354); Prostaglandin G/H synthase 1 (PTGS1, P23219); Prostaglandin E synthase (PTGES, O14684); Prostacyclin synthase (PTGIS, Q16647); Thromboxane-A synthase (TBXAS1, P24557); Cytosolic phospholipase A2 (PLA2G4A, P47712)

Compounds and other labels in the diagram
Acceptor; Antrafenine; Arachidonic acid; Calcium; Glutathione; Inhibition; Oxygen; Prostaglandin E2; Prostaglandin G2; Prostaglandin H2; Prostaglandin I2; Prostaglandins; Reduced acceptor; Thromboxane A2; Water

Reactions among these elements
1. Arachidonic acid + 2 Oxygen => Prostaglandin G2; catalyst: Prostaglandin G/H synthase 1 (PTGS1), Prostaglandin G/H synthase 2 (PTGS2)
2. Prostaglandin G2 => Prostaglandin H2 + Water; catalyst: Prostaglandin G/H synthase 1 (PTGS1), Prostaglandin G/H synthase 2 (PTGS2)
3. Prostaglandin H2 => Thromboxane A2; catalyst: Thromboxane-A synthase  (TBXAS1)
4. Prostaglandin H2 => Prostaglandin I2; catalyst: Prostacyclin synthase (PTGIS)
5. Prostaglandin H2 => Prostaglandin E2; catalyst: Prostaglandin E synthase (PTGES)
6. Arachidonic acid => Prostaglandin G2; catalyst: Prostaglandin G/H synthase 1 (PTGS1), Prostaglandin G/H synthase 2 (PTGS2)
7. Arachidonic acid => Prostaglandin H2; catalyst: Prostaglandin G/H synthase 1 (PTGS1), Prostaglandin G/H synthase 2 (PTGS2)

References
PMID 21508345, PMID 9305847, PMID 10377395, PMID 10760517, PMID 8185632, PMID 11281454, PMID 11780052, PMID 1714723, PMID 1730669, PMID 7925341, PMID 1904318, PMID 1869522